Organism: Alligator mississippiensis. Proteins placed by automatic annotation (unreviewed entries).

Sub-pathway: L-arginine from L-ornithine and carbamoyl phosphate
Step 2 of 3: argininosuccinate synthase (EC 6.3.4.5). Genes: ASS1 (Y1Q_0005697, A0A151MFM4)
  L-citrulline + L-aspartate + ATP = 2-(N(omega)-L-arginino)succinate + AMP + diphosphate + H(+) [RHEA:10932]

Pathway: L-arginine biosynthesis (amino-acid biosynthesis) in Alligator mississippiensis.
